Heme A biosynthesis in Flavobacterium aquaticum

Class: Porphyrin-containing compound metabolism. Proteins placed by automatic annotation (unreviewed entries).

Sub-pathway: heme A from heme O
Step 1 of 1: heme a synthase (EC 1.17.99.9). Genes: ctaA (B0I03_10475, A0A327YNM7)
  Fe(II)-heme o + 2 A + H2O = Fe(II)-heme a + 2 AH2 [RHEA:63388]
